7-cyano-7-deazaguanine biosynthesis in Vibrio gigantis

Class: Purine metabolism. Proteins placed by automatic annotation (unreviewed entries).

Member: 6-carboxytetrahydropterin synthase (EC 4.1.2.50). Genes: F4W18_02645 (A0A5M9P5Z6)
  7,8-dihydroneopterin 3'-triphosphate + H2O = 6-carboxy-5,6,7,8-tetrahydropterin + triphosphate + acetaldehyde + 2 H(+) [RHEA:27966]
Member: 7-carboxy-7-deazaguanine synthase (EC 4.3.99.3). Genes: queE (F4W18_15760, A0A5M9NNZ6)
  6-carboxy-5,6,7,8-tetrahydropterin + H(+) = 7-carboxy-7-carbaguanine + NH4(+) [RHEA:27974]
Member: 7-cyano-7-deazaguanine synthase (EC 6.3.4.20). Genes: queC (F4W18_15765, A0A5M9NP09)
  7-carboxy-7-carbaguanine + NH4(+) + 2 ATP = 7-cyano-7-carbaguanine + 2 AMP + 2 diphosphate + 2 H(+) [RHEA:27982]
